Organism: Pedobacter kyungheensis. Proteins placed by automatic annotation (unreviewed entries).

Member: lipid IVA 3-deoxy-D-manno-octulosonic acid transferase (EC 2.4.99.12). Genes: OC25_21965 (A0A0C1FHP2)
  lipid IVA (E. coli) + CMP-3-deoxy-beta-D-manno-octulosonate = alpha-Kdo-(2->6)-lipid IVA (E. coli) + CMP + H(+) [RHEA:28066]

Pathway: LPS core biosynthesis (bacterial outer membrane biogenesis) in Pedobacter kyungheensis.
